Organism: Nonlabens tegetincola. Proteins placed by automatic annotation (unreviewed entries).

Member: N-acetylmuramic acid 6-phosphate etherase (EC 4.2.1.126). Genes: murQ (JCM19294_547, A0A090QNI5)
  N-acetyl-D-muramate 6-phosphate + H2O = N-acetyl-D-glucosamine 6-phosphate + (R)-lactate [RHEA:26410]

Pathway: N-acetylmuramate degradation (amino-sugar metabolism) in Nonlabens tegetincola.
